Photosynthesis > photophosphorylation > chlororespiration > NADH dehydrogenase-like (NDH) complex > subcomplex A > component NdhM
Utricularia gibba, MapMan bin assignment (PLAZA 5.0)

Identifier: 1.1.8.1.2.6
Parent bin: Photosynthesis > photophosphorylation > chlororespiration > NADH dehydrogenase-like (NDH) complex > subcomplex A

Genes assigned to this bin (1):
- unitig_46.g18082
